Glycerophospholipid metabolism in Adlercreutzia rubneri

Class: Membrane lipid metabolism. Proteins placed by automatic annotation (unreviewed entries).

Member: glycerol-3-phosphate dehydrogenase [NAD(P)(+)] (EC 1.1.1.94); glycerol-3-phosphate dehydrogenase (NAD(+)) (EC 1.1.1.8). Genes: gpsA (GO707_08895, A0A7K1T6R8)
  sn-glycerol 3-phosphate + NAD(+) = dihydroxyacetone phosphate + NADH + H(+) [RHEA:11092]
  sn-glycerol 3-phosphate + NADP(+) = dihydroxyacetone phosphate + NADPH + H(+) [RHEA:11096]
